# Nitrogen metabolism - Bombilactobacillus folatiphilus
KEGG pathway bfp00910
Organism: Bombilactobacillus folatiphilus (Prokaryotes > Bacteria > Bacilli > Bombilactobacillus)
Projected from a reference pathway through KEGG orthologs, so not all of it need apply to this organism.
Only part of this genome's gene assignments is listed here.
Class: Metabolism > Energy metabolism

Reactions
- Ammonia => L-Glutamine. ATP + L-Glutamate + Ammonia <=> ADP + Orthophosphate + L-Glutamine (R00253, EC 6.3.1.2). Catalysed by glutamine synthetase: glnA (MOO45_02660).
